Aminoacyl-tRNA biosynthesis - Lytechinus variegatus (green sea urchin)
KEGG pathway lvg00970
Organism: Lytechinus variegatus (green sea urchin) (Eukaryotes > Animals > other Deuterostomes > Echinoderms)
Genes are placed on KEGG's reference pathway by orthology. The organism may not use every step.
Class: Genetic Information Processing > Translation

[Reactions]
* L-Tyrosine => L-Tyrosyl-tRNA(Tyr). ATP + L-Tyrosine + tRNA(Tyr) <=> AMP + Diphosphate + L-Tyrosyl-tRNA(Tyr) (R02918, EC 6.1.1.1). Catalysed by tyrosyl-tRNA synthetase: 121413528, 121413588, 121423135, 121423259.
* L-Alanine => L-Alanyl-tRNA. ATP + L-Alanine + tRNA(Ala) <=> AMP + Diphosphate + L-Alanyl-tRNA (R03038, EC 6.1.1.7). Catalysed by alanyl-tRNA synthetase: aars1 (121407390), 121424185.
* L-Arginine => L-Arginyl-tRNA(Arg). ATP + L-Arginine + tRNA(Arg) <=> AMP + Diphosphate + L-Arginyl-tRNA(Arg) (R03646, EC 6.1.1.19). Catalysed by arginyl-tRNA synthetase: 121406796, 121412657, 121412974.
* L-Asparagine => L-Asparaginyl-tRNA(Asn). ATP + L-Asparagine + tRNA(Asn) <=> AMP + Diphosphate + L-Asparaginyl-tRNA(Asn) (R03648, EC 6.1.1.22). Catalysed by asparaginyl-tRNA synthetase: 121413525, nars1 (121415546).
* L-Asparaginyl-tRNA(Asn) => L-Aspartyl-tRNA(Asn). L-Asparaginyl-tRNA(Asn) + L-Glutamate + Orthophosphate + ADP <=> L-Aspartyl-tRNA(Asn) + L-Glutamine + ATP + H2O (R04212, EC 6.3.5.6). Catalysed by aspartyl-tRNA(Asn)/glutamyl-tRNA(Gln) amidotransferase subunit A: 121413457, 121413487; aspartyl-tRNA(Asn)/glutamyl-tRNA(Gln) amidotransferase subunit B: gatb (121413565); aspartyl-tRNA(Asn)/glutamyl-tRNA(Gln) amidotransferase subunit C: 121409619.
* L-Cysteine => L-Cysteinyl-tRNA(Cys). ATP + L-Cysteine + tRNA(Cys) <=> AMP + Diphosphate + L-Cysteinyl-tRNA(Cys) (R03650, EC 6.1.1.16). Catalysed by cysteinyl-tRNA synthetase: 121409941, 121410041, 121421338, 121421369.
* L-Glutamine => Glutaminyl-tRNA. ATP + L-Glutamine + tRNA(Gln) <=> AMP + Diphosphate + Glutaminyl-tRNA (R03652, EC 6.1.1.18). Catalysed by glutaminyl-tRNA synthetase: 121410003.
* Glutaminyl-tRNA => L-Glutamyl-tRNA(Gln). Glutaminyl-tRNA + L-Glutamate + Orthophosphate + ADP <=> L-Glutamyl-tRNA(Gln) + L-Glutamine + ATP + H2O (R03905, EC 6.3.5.7). Catalysed by aspartyl-tRNA(Asn)/glutamyl-tRNA(Gln) amidotransferase subunit A: 121413457, 121413487; aspartyl-tRNA(Asn)/glutamyl-tRNA(Gln) amidotransferase subunit B: gatb; aspartyl-tRNA(Asn)/glutamyl-tRNA(Gln) amidotransferase subunit C: 121409619.
* Glycine => Glycyl-tRNA(Gly). ATP + Glycine + tRNA(Gly) <=> AMP + Diphosphate + Glycyl-tRNA(Gly) (R03654, EC 6.1.1.14). Catalysed by glycyl-tRNA synthetase: 121426132.
* L-Histidine => L-Histidyl-tRNA(His). ATP + L-Histidine + tRNA(His) <=> AMP + Diphosphate + L-Histidyl-tRNA(His) (R03655, EC 6.1.1.21). Catalysed by histidyl-tRNA synthetase: 121413892.
* L-Isoleucine => L-Isoleucyl-tRNA(Ile). ATP + L-Isoleucine + tRNA(Ile) <=> AMP + Diphosphate + L-Isoleucyl-tRNA(Ile) (R03656, EC 6.1.1.5). Catalysed by isoleucyl-tRNA synthetase: 121405913, iars1 (121411013).
* L-Leucine => L-Leucyl-tRNA. ATP + L-Leucine + tRNA(Leu) <=> AMP + Diphosphate + L-Leucyl-tRNA (R03657, EC 6.1.1.4). Catalysed by leucyl-tRNA synthetase: lars2 (121407060), lars1 (121414351).
* L-Lysine => L-Lysyl-tRNA. ATP + L-Lysine + tRNA(Lys) <=> AMP + Diphosphate + L-Lysyl-tRNA (R03658, EC 6.1.1.6). Catalysed by lysyl-tRNA synthetase, class II: kars1 (121426074).
* L-Methionine => L-Methionyl-tRNA. ATP + L-Methionine + tRNA(Met) <=> AMP + Diphosphate + L-Methionyl-tRNA (R03659, EC 6.1.1.10). Catalysed by methionyl-tRNA synthetase: 121411065, mars2 (121430179).
* L-Methionyl-tRNA + 10-Formyltetrahydrofolate <=> Tetrahydrofolate + N-Formylmethionyl-tRNA (R03940, EC 2.1.2.9). Catalysed by methionyl-tRNA formyltransferase: 121411292.
* L-Phenylalanine => L-Phenylalanyl-tRNA(Phe). ATP + L-Phenylalanine + tRNA(Phe) <=> AMP + Diphosphate + L-Phenylalanyl-tRNA(Phe) (R03660, EC 6.1.1.20). Catalysed by phenylalanyl-tRNA synthetase alpha chain: 121407139, 121407219, farsa (121423590); phenylalanyl-tRNA synthetase beta chain: farsb (121427535).
* L-Proline => L-Prolyl-tRNA(Pro). ATP + L-Proline + tRNA(Pro) <=> AMP + Diphosphate + L-Prolyl-tRNA(Pro) (R03661, EC 6.1.1.15). Catalysed by prolyl-tRNA synthetase: pars2 (121424438); bifunctional glutamyl/prolyl-tRNA synthetase: 121419182.
* L-Serine => L-Seryl-tRNA(Ser). ATP + L-Serine + tRNA(Ser) <=> AMP + Diphosphate + L-Seryl-tRNA(Ser) (R03662, EC 6.1.1.11). Catalysed by seryl-tRNA synthetase: sars1 (121410604), 121419214, 121421819.
* L-Threonine => L-Threonyl-tRNA(Thr). ATP + L-Threonine + tRNA(Thr) <=> AMP + Diphosphate + L-Threonyl-tRNA(Thr) (R03663, EC 6.1.1.3). Catalysed by threonyl-tRNA synthetase: 121416256, 121416285.
* L-Tryptophan => L-Tryptophanyl-tRNA(Trp). ATP + L-Tryptophan + tRNA(Trp) <=> AMP + Diphosphate + L-Tryptophanyl-tRNA(Trp) (R03664, EC 6.1.1.2). Catalysed by tryptophanyl-tRNA synthetase: 121413431, 121413462, 121417038, 121418137.
* L-Valine => L-Valyl-tRNA(Val). ATP + L-Valine + tRNA(Val) <=> AMP + Diphosphate + L-Valyl-tRNA(Val) (R03665, EC 6.1.1.9). Catalysed by valyl-tRNA synthetase: 121428363, 121428537.
* L-Aspartate => L-Aspartyl-tRNA(Asp). tRNA(Asp) + L-Aspartate + ATP <=> L-Aspartyl-tRNA(Asp) + Diphosphate + AMP (R05577, EC 6.1.1.12). Catalysed by aspartyl-tRNA synthetase: dars2 (121428909); aspartyl-tRNA synthetase: 121411504.
* L-Glutamate => L-Glutamyl-tRNA(Glu). tRNA(Glu) + L-Glutamate + ATP <=> L-Glutamyl-tRNA(Glu) + Diphosphate + AMP (R05578, EC 6.1.1.17). Catalysed by glutamyl-tRNA synthetase: ears2 (121429648); bifunctional glutamyl/prolyl-tRNA synthetase: 121419182.
* L-Serine => L-Seryl-tRNA(Sec). ATP + L-Serine + tRNA(Sec) <=> AMP + Diphosphate + L-Seryl-tRNA(Sec) (R08218, EC 6.1.1.11). Catalysed by seryl-tRNA synthetase: sars1, 121419214, 121421819.
* L-Seryl-tRNA(Sec) => O-Phosphoseryl-tRNA(Sec). L-Seryl-tRNA(Sec) + ATP <=> O-Phosphoseryl-tRNA(Sec) + ADP (R08223, EC 2.7.1.164). Catalysed by O-phosphoseryl-tRNA(Sec) kinase: pstk (121425607).
* O-Phosphoseryl-tRNA(Sec) => L-Selenocysteinyl-tRNA(Sec). O-Phosphoseryl-tRNA(Sec) + Selenophosphoric acid + H2O <=> L-Selenocysteinyl-tRNA(Sec) + 2 Orthophosphate (R08224, EC 2.9.1.2). Catalysed by O-phospho-L-seryl-tRNASec:L-selenocysteinyl-tRNA synthase: sepsecs (121421019).

[Other genes on the map]
* DR311_mgt18 (36941409): (RefSeq) tRNA-Arg [K14219]
* DR311_mgt13 (36941432): (RefSeq) tRNA-Asp [K14221]
* DR311_mgt02 (36941421): (RefSeq) tRNA-Glu [K14224]
* DR311_mgt21 (36941416): (RefSeq) tRNA-His [K14226]
* DR311_mgt12 (36941431): (RefSeq) tRNA-Met [K14230]
* DR311_mgt09 (36941428): (RefSeq) tRNA-Trp [K14235]
* DR311_mgt14 (36941433): (RefSeq) tRNA-Tyr [K14236]
* DR311_mgt11 (36941430): (RefSeq) tRNA-Val [K14237]
